Escherichia coli 360/16
=======================

Carbohydrate-active enzymes of this genome, by CAZy family (locus or protein name [GenBank protein]).
Taxonomy ID: 562
Lineage: cellular organisms; Bacteria; Pseudomonadati; Pseudomonadota; Gammaproteobacteria; Enterobacterales; Enterobacteriaceae; Escherichia
Glycoside Hydrolases (GH) in 45 proteins; GlycosylTransferases (GT) in 44 proteins; Carbohydrate Esterases (CE) in 6 proteins; Carbohydrate-Binding Modules (CBM) in 9 proteins

GH1 (3): CLD29_19960 [ASZ48188.1]; CLD29_14340 [ASZ48955.1]; CLD29_15385 [ASZ47359.1]
GH2 (3): CLD29_16430 [ASZ47551.1]; CLD29_01810 (LacZ) [ASZ44915.1]; CLD29_08270 [ASZ46056.1]
GH3 (2): CLD29_11025 [ASZ46552.1]; CLD29_05760 [ASZ45623.1]
GH4 (2): CLD29_22100 [ASZ48578.1]; CLD29_08900 [ASZ46174.1]
GH8 (1): CLD29_18845 (fragment) [ASZ47989.1]
GH13 (4): CLD29_19085 [ASZ48033.1]; CLD29_09950 [ASZ46364.1]; CLD29_22780 (TreC) [ASZ48699.1]; CLD29_07080 [ASZ45852.1]
GH23 (4): CLD29_13470 [ASZ47013.1]; CLD29_06425 [ASZ45736.1]; CLD29_23550 [ASZ48828.1]; CLD29_15720 [ASZ47420.1]
GH23+CBM50+CBM50 (1): CLD29_01075 [ASZ44782.1]
GH24 (3): CLD29_06010 [ASZ45667.1]; CLD29_12355 [ASZ46804.1]; CLD29_13905 [ASZ48950.1]
GH25 (1): CLD29_10870 [ASZ46521.1]
GH31 (2): CLD29_19560 [ASZ48121.1]; CLD29_20725 [ASZ48327.1]
GH32 (1): CLD29_12520 [ASZ46833.1]
GH37 (2): CLD29_06445 (TreA) [ASZ45740.1]; CLD29_18770 (TreF) [ASZ47977.1]
GH38 (1): CLD29_03705 [ASZ45254.1]
GH63 (1): CLD29_16450 [ASZ47555.1]
GH65 (1): CLD29_07115 [ASZ45858.1]
GH73 (1): CLD29_05625 (FlgJ) [ASZ45597.1]
GH77 (1): CLD29_18220 [ASZ47874.1]
GH102 (1): CLD29_14835 [ASZ47264.1]
GH103 (1): CLD29_14265 [ASZ47155.1]
GH186 (2): CLD29_05465 (MdoG) [ASZ48877.1]; CLD29_07395 (MdoD) [ASZ45903.1]
GHnc (2): CLD29_19080 [ASZ48032.1]; CLD29_05710 [ASZ45613.1]
GT2 (9): CLD29_10615 [ASZ46475.1]; CLD29_10635 [ASZ46479.1]; CLD29_19355 [ASZ48081.1]; CLD29_18855 (BcsA) [ASZ47991.1]; CLD29_10500 [ASZ46454.1]; CLD29_01895 [ASZ44930.1]; CLD29_05335 (PgaC) [ASZ45543.1]; CLD29_11710 [ASZ46678.1]; CLD29_05470 [ASZ45566.1]
GT4 (8): CLD29_10565 (WcaL) [ASZ46466.1]; CLD29_10590 [ASZ46471.1]; CLD29_19415 [ASZ48093.1]; CLD29_19390 [ASZ48088.1]; CLD29_01405 [ASZ44840.1]; CLD29_10510 [ASZ46456.1]; CLD29_19430 [ASZ48096.1]; CLD29_10505 [ASZ46455.1]
GT4+GT4+GT4 (1): CLD29_10525 [ASZ46459.1]
GT5 (1): CLD29_18280 [ASZ47886.1]
GT8 (3): CLD29_19420 [ASZ48094.1]; CLD29_19405 [ASZ48091.1]; CLD29_19410 [ASZ48092.1]
GT9 (3): CLD29_19375 [ASZ48085.1]; CLD29_19380 [ASZ48086.1]; CLD29_19435 [ASZ48097.1]
GT19 (1): CLD29_00955 [ASZ44759.1]
GT20 (1): CLD29_09780 [ASZ46335.1]
GT26 (1): CLD29_20310 [ASZ48252.1]
GT28 (1): CLD29_00465 (MurG) [ASZ44665.1]
GT30 (1): CLD29_19440 [ASZ48098.1]
GT35 (2): CLD29_18225 [ASZ47875.1]; CLD29_18275 [ASZ47885.1]
GT51 (4): CLD29_18100 [ASZ47854.1]; CLD29_00780 (MrcB) [ASZ44725.1]; CLD29_17130 [ASZ47673.1]; CLD29_13270 [ASZ46974.1]
GT56 (1): CLD29_20300 [ASZ48250.1]
GT73 (1): CLD29_19395 [ASZ48089.1]
GT83 (1): CLD29_11725 [ASZ46681.1]
GT119 (2): CLD29_03215 [ASZ45170.1]; CLD29_00460 [ASZ44664.1]
GT120 (1): CLD29_20305 [ASZ48251.1]
GT121 (1): CLD29_19385 [ASZ48087.1]
GTnc (1): CLD29_10625 (WcaC) [ASZ46477.1]
CE4+GH153 (1): CLD29_05340 (PgaB) [ASZ45544.1]
CE8 (1): CLD29_03920 [ASZ45289.1]
CE9 (2): CLD29_16755 (NagA) [ASZ47606.1]; CLD29_03400 [ASZ45202.1]
CE11 (1): CLD29_00495 (LpxC) [ASZ44671.1]
CEnc (1): CLD29_23190 [ASZ48764.1]
CBM5+CBM5+CBM5+CBM5+CBM5+GH18 (1): CLD29_17790 [ASZ47795.1]
CBM34+GH13 (1): CLD29_02110 [ASZ44968.1]
CBM48+GH13 (2): CLD29_18295 [ASZ47889.1]; CLD29_18290 [ASZ47888.1]
CBM50 (4): CLD29_14090 [ASZ47125.1]; CLD29_15195 [ASZ47323.1]; CLD29_09580 [ASZ46298.1]; CLD29_14475 [ASZ47193.1]